Organism: Cucumis sativus
Source: MapMan bin assignment (MapMan store resource 536)

Genes assigned to this bin (1):
- csav3_6g003160

MapMan bin: Lipid metabolism > lipid trafficking > endoplasmic reticulum-plastid lipid transfer > TGD lipid importer complex > permease component TGD1
Identifier: 5.7.3.2.1
Parent bin: Lipid metabolism > lipid trafficking > endoplasmic reticulum-plastid lipid transfer > TGD lipid importer complex
